Vesicle trafficking > post-Golgi trafficking > target membrane fusion > membrane fusion complexes > Qa-type SNARE components > SYP3-group component
Chara braunii, MapMan bin assignment (PLAZA 5.0)

Identifier: 22.3.5.1.1.3
Parent bin: Vesicle trafficking > post-Golgi trafficking > target membrane fusion > membrane fusion complexes > Qa-type SNARE components

Genes assigned to this bin (1):
- CBR_g58816
